Organism: Oryza brachyantha
Source: MapMan bin assignment (PLAZA 5.0)

Genes assigned to this bin (1):
- LOC102714075 (THO complex subunit 5A)

MapMan bin: RNA processing > messenger ribonucleoparticle (mRNP) export > TREX/THO mRNP trafficking complex > THO subcomplex > component THOC5
Identifier: 16.10.1.1.4
Parent bin: RNA processing > messenger ribonucleoparticle (mRNP) export > TREX/THO mRNP trafficking complex > THO subcomplex
